Organism: Arminella tubonensis. Proteins placed by automatic annotation (unreviewed entries).

Sub-pathway: N(2)-acetyl-L-ornithine from L-glutamate
Step 1 of 4: amino-acid N-acetyltransferase (EC 2.3.1.1); glutamate N-acetyltransferase (EC 2.3.1.35). Genes: argJ (CPY51_24470, A0A2W4EB72)
  L-glutamate + acetyl-CoA = N-acetyl-L-glutamate + CoA + H(+) [RHEA:24292]
  N(2)-acetyl-L-ornithine + L-glutamate = N-acetyl-L-glutamate + L-ornithine [RHEA:15349]
Step 2 of 4: acetylglutamate kinase (EC 2.7.2.8). Genes: argB (CPY51_18720, A0A2W4EMW7)
  N-acetyl-L-glutamate + ATP = N-acetyl-L-glutamyl 5-phosphate + ADP [RHEA:14629]
Step 3 of 4: N-acetyl-gamma-glutamyl-phosphate reductase (EC 1.2.1.38). Genes: argC (CPY51_01100, A0A2W4CXB5)
  N-acetyl-L-glutamate 5-semialdehyde + phosphate + NADP(+) = N-acetyl-L-glutamyl 5-phosphate + NADPH + H(+) [RHEA:21588]
Step 4 of 4: acetylornithine transaminase (EC 2.6.1.11). Genes: argD (CPY51_18425, A0A2W4CGB6)
  N(2)-acetyl-L-ornithine + 2-oxoglutarate = N-acetyl-L-glutamate 5-semialdehyde + L-glutamate [RHEA:18049]

Sub-pathway: carbamoyl phosphate from bicarbonate
Step 1 of 1: carbamoyl-phosphate synthase (glutamine-hydrolyzing) (EC 6.3.5.5). Genes: carA (CPY51_12715, A0A2W4EJP7)
  hydrogencarbonate + L-glutamine + 2 ATP + H2O = carbamoyl phosphate + L-glutamate + 2 ADP + phosphate + 2 H(+) [RHEA:18633]
  L-glutamine + H2O = L-glutamate + NH4(+) [RHEA:15889]
Step 1 of 1: carbamoyl-phosphate synthase (glutamine-hydrolyzing) (EC 6.3.5.5); carbamoyl-phosphate synthase (ammonia) (EC 6.3.4.16). Genes: carB (CPY51_12745, A0A2W4CLK8)
  hydrogencarbonate + L-glutamine + 2 ATP + H2O = carbamoyl phosphate + L-glutamate + 2 ADP + phosphate + 2 H(+) [RHEA:18633]
  hydrogencarbonate + NH4(+) + 2 ATP = carbamoyl phosphate + 2 ADP + phosphate + 2 H(+) [RHEA:18029]

Sub-pathway: L-arginine from L-ornithine and carbamoyl phosphate
Step 2 of 3: argininosuccinate synthase (EC 6.3.4.5). Genes: argG (CPY51_25295, A0A2W4C824)
  L-citrulline + L-aspartate + ATP = 2-(N(omega)-L-arginino)succinate + AMP + diphosphate + H(+) [RHEA:10932]
Step 3 of 3: argininosuccinate lyase (EC 4.3.2.1). Genes: argH (CPY51_24610, A0A2W4C7F7)
  2-(N(omega)-L-arginino)succinate = fumarate + L-arginine [RHEA:24020]

Pathway: L-arginine biosynthesis (amino-acid biosynthesis) in Arminella tubonensis.
